One subsystem of 2781983.3 (emmamglass/ProbioticsAndWomensHealth), a genome-scale metabolic model of Brachybacterium epidermidis: 11 reactions and 13 genes.
The model file names no subsystems; reactions are grouped by the subsystem or pathway that their identifiers have in BiGG, VMH, KEGG or MetaCyc, so a group may be only a fragment of its pathway.
Identifiers like brr:C1N80_12380 are KEGG genes, often of other species, which seem to stand in for this genome's matching genes.

1. Hydroxymethylpyrimidine Kinase (Phosphorylating), EC 2.7.1.49
   Toxopyrimidine + ATP <=> ADP + H+ + 4-Amino-5-phosphomethyl-2-methylpyrimidine  (cytosol)
   Genes: brr:C1N80_12380 or brx:BH708_17890

2. Hydroxymethylpyrimidine Phosphokinase, EC 2.7.4.7
   4-Amino-5-phosphomethyl-2-methylpyrimidine + ATP <=> ADP + 4-Amino-2-methyl-5-diphosphomethylpyrimidine  (cytosol)
   Genes: brr:C1N80_12380 or brx:BH708_17890

3. Tmp-Ppase, EC 2.5.1.3
   4-Methyl-5--2-phosphoethyl-thiazole + 4-Amino-2-methyl-5-diphosphomethylpyrimidine + H+ <=> PPi + Thiamine phosphate  (cytosol)
   Genes: mio:AOA12_07560

4. ATP:thiamine phosphotransferase, EC 2.7.1.89
   Thiamine phosphate + ADP => Thiamin + ATP  (cytosol)
   Genes: sod:Sant_2466

5. Thiamine Pyrophosphokinase, EC 2.7.6.2
   ATP + Thiamin <=> TPP + AMP + H+  (cytosol)
   Genes: tphg:FUT81_05500

6. Thiamin Diphosphate Phosphohydrolase, EC 3.6.1.15
   H2O + TPP <=> Phosphate + H+ + Thiamine phosphate  (cytosol)
   Genes: psuu:Psuf_007680 or brr:C1N80_09110

7. Rxnqt-4191.D, EC 3.1.3.-, 3.1.3.100, 3.1.3.2
   H2O + Thiamine phosphate => Phosphate + H+ + Thiamin  (cytosol)
   Genes: llm:llmg_1854 or psuu:Psuf_007680 or brr:C1N80_09110

8. ATP:thiamin-phosphate phosphotransferase, EC 2.7.4.16
   ATP + Thiamine phosphate => ADP + TPP  (cytosol)
   Genes: bgg:CFK41_07395

9. 1-Deoxy-D-Xylulose-5-Phosphate Synthase, EC 2.2.1.7
   Pyruvate + H+ + Glyceraldehyde3-phosphate => CO2 + 1-deoxy-D-xylulose5-phosphate  (cytosol)
   Genes: bfa:Bfae_14550

10. Thiamin Hydrolase, EC 3.5.99.2
   4-Methyl-5--2-hydroxyethyl-thiazole + Toxopyrimidine => H2O + Thiamin  (cytosol)
   Genes: camg:CAMM_00580 or camg:CAMM_00585

11. Hydroxyethylthiazole Kinase, EC 2.7.1.50
   ATP + 4-Methyl-5--2-hydroxyethyl-thiazole <=> ADP + H+ + 4-Methyl-5--2-phosphoethyl-thiazole  (cytosol)
   Genes: agf:ET445_06125

Subsystem: Thiamine metabolism